L-cysteine biosynthesis in Rubellimicrobium mesophilum DSM 19309

Class: Amino-acid biosynthesis. Proteins placed by automatic annotation (unreviewed entries).

Sub-pathway: L-cysteine from L-serine
Step 1 of 2: serine O-acetyltransferase (EC 2.3.1.30). Genes: Rumeso_03966 (A0A017HKW8)
  L-serine + acetyl-CoA = O-acetyl-L-serine + CoA [RHEA:24560]
